Glycine biosynthesis in Stenotrophomonas pictorum JCM 9942

Class: Amino-acid biosynthesis. Proteins placed by automatic annotation (unreviewed entries).

Sub-pathway: glycine from L-serine
Step 1 of 1: glycine hydroxymethyltransferase (EC 2.1.2.1). Genes: glyA (ARC78_10140, A0A0R0AAZ3)
  (6R)-5,10-methylene-5,6,7,8-tetrahydrofolate + glycine + H2O = (6S)-5,6,7,8-tetrahydrofolate + L-serine [RHEA:15481]
